Isoleucine biosynthesis from threonine

Organism: Zea mays
Source: Plant Reactome R-ZMA-1119460; GO: L-isoleucine biosynthetic process (GO:1901705)

Inferred computationally, by protein orthology, from the curated rice pathway; names of forms and residue numbers follow that pathway's proteins.

Part of: Amino acid biosynthesis

Steps in order:

1. threonine ammonia-lyase
Equation: L-Thr → 2OBUTA + NH3
Location: cytosol
Catalyst: Homologues of cysteine synthase (LOC_OS03G50510.1), threonine deaminase activity (EC 4.3.1.19)
Where:
  L-Thr = L-threonine zwitterion
  2OBUTA = 2-oxobutanoate
  Homologues of cysteine synthase (LOC_OS03G50510.1) = any of LOC103643901, LOC103625947
Followed by: step 2

2. acetolactate synthase
Equation: 2OBUTA + PYR → 2-aceto-2-hydroxy-butyrate + CO2
Location: cytosol
Catalyst: acetolactate synthase, acetolactate synthase activity (EC 2.2.1.6)
Where:
  PYR = pyruvate
  2-aceto-2-hydroxy-butyrate = (S)-2-acetyl-2-hydroxybutanoic acid
  acetolactate synthase = any of Homologues of ACT domain containing protein (LOC_OS02G39570.1), Homologues of thiamine pyrophosphate enzyme (LOC_OS02G30630.1), LOC103634444, LOC100283846, pdc2, pdc3, LOC542376
  Homologues of ACT domain containing protein (LOC_OS02G39570.1) = any of LOC100381801, LOC100284799
  Homologues of thiamine pyrophosphate enzyme (LOC_OS02G30630.1) = any of ALS1, LOC100274341
Followed by: step 3

3. ketol-acid reductoisomerase
Equation: 2-aceto-2-hydroxy-butyrate + NADPH + H+ → 2,3-dihydroxy-3-methylvalerate + NADP+
Location: cytosol
Catalyst: ketol-acid reductoisomerase, ketol-acid reductoisomerase activity (EC 1.1.1.86)
Where:
  2,3-dihydroxy-3-methylvalerate = (2R,3R)-2,3-dihydroxy-3-methylpentanoic acid
  ketol-acid reductoisomerase = any of Homologues of ketol-acid reductoisomerase (LOC_OS05G49800.1), LOC100193695
  Homologues of ketol-acid reductoisomerase (LOC_OS05G49800.1) = any of LOC103652503, Zm00001d043628
Followed by: step 4

4. dihydroxy-acid dehydratase
Equation: 2,3-dihydroxy-3-methylvalerate → 2-keto-3-methyl-valerate + H2O
Location: cytosol
Catalyst: Homologues of dihydroxy-acid dehydratase (LOC_OS08G44530.1), dihydroxy-acid dehydratase activity (EC 4.2.1.9)
Where:
  2-keto-3-methyl-valerate = (S)-3-methyl-2-oxovaleric acid
  Homologues of dihydroxy-acid dehydratase (LOC_OS08G44530.1) = any of LOC100273676, LOC100384514
Followed by: step 5

5. branched-chain amino acid aminotransferase
Equation: 2-keto-3-methyl-valerate + L-Glu → L-Ile + 2OG
Location: cytosol
Catalyst: branched-chain-amino-acid transaminase, branched-chain-amino-acid:2-oxoglutarate transaminase activity (EC 2.6.1.42)
Where:
  L-Glu = L-glutamate(1-)
  L-Ile = L-isoleucine zwitterion
  2OG = 2-oxoglutarate(2-)
  branched-chain-amino-acid transaminase = any of LOC100191754, LOC100283367, LOC100192912

Members (19): ALS1, LOC100191754, LOC100192912, LOC100193695, LOC100273676, LOC100274341, LOC100283367, LOC100283846, LOC100284799, LOC100381801, LOC100384514, LOC103625947, LOC103634444, LOC103643901, LOC103652503, LOC542376, Zm00001d043628, pdc2, pdc3